Protein export - Paracoccus zhejiangensis
KEGG pathway pzh03060
Organism: Paracoccus zhejiangensis (Prokaryotes > Bacteria > Alphaproteobacteria > Paracoccus)
Projected from a reference pathway through KEGG orthologs, so not all of it need apply to this organism.
Class: Genetic Information Processing > Folding, sorting and degradation

The protein export is the active transport of proteins from the cytoplasm to the exterior of the cell, or to the periplasmic compartment in Gram-negative bacteria. The sec dependent pathway is the general protein export system that transports newly synthesized proteins into or across the cell membrane. The translocation channel is formed from a conserved trimeric membrane protein complex, called the Sec61/SecY complex. The twin-arginine translocation (Tat) pathway is another protein transport system that transports folded proteins in bacteria, archaea, and chloroplasts. Many Tat systems comprise three functionally different membrane proteins, TatA, TatB, and TatC, but TatA and TatE seem to have overlapping functions, with TatA having by far the more important role.

Genes
  CX676_19100: preprotein translocase subunit SecY [K03076]
  CX676_09055: preprotein translocase subunit SecE [K03073]
  CX676_00150: preprotein translocase subunit SecG [K03075]
  secD (CX676_15595): protein translocase subunit SecD [K03072]
  secF (CX676_15600): protein translocase subunit SecF [K03074]
  yajC (CX676_15590): preprotein translocase subunit YajC [K03210]
  CX676_19210: membrane protein insertase YidC [K03217]
  CX676_11475: preprotein translocase subunit SecA [K03070; EC 7.4.2.8]
  CX676_13895: protein-export chaperone SecB [K03071]
  CX676_18010: signal recognition particle protein [K03106; EC 3.6.5.4]
  ffs (CX676_05170): signal recognition particle sRNA small type [K01983]
  CX676_02205: signal recognition particle-docking protein FtsY [K03110]
  CX676_01560: Sec-independent protein translocase TatA [K03116]
  tatB (CX676_01565): twin-arginine translocase subunit TatB [K03117]
  tatC (CX676_01570): twin-arginine translocase subunit TatC [K03118]
  lepB (CX676_12130): signal peptidase I [K03100; EC 3.4.21.89]
  lspA (CX676_13045): signal peptidase II [K03101; EC 3.4.23.36]
  lspA (CX676_16500): signal peptidase II [K03101; EC 3.4.23.36]
  lspA (CX676_21400): signal peptidase II [K03101; EC 3.4.23.36]
